Lipopolysaccharide biosynthesis - Thioflavicoccus mobilis
KEGG pathway tmb00540
Organism: Thioflavicoccus mobilis (Prokaryotes > Bacteria > other Gammaproteobacteria > Thioflavicoccus)
The steps and any description are KEGG's general ones. This genome's genes are matched to them by orthology.
Class: Metabolism > Glycan biosynthesis and metabolism

[KDO2-lipid A biosynthesis, Raetz pathway, LpxL-LpxM type (module M00060, partly present)]
1. UDP-N-acetyl-alpha-D-glucosamine => UDP-3-O-(3-hydroxytetradecanoyl)-N-acetylglucosamine. (3R)-3-Hydroxytetradecanoyl-[acyl-carrier protein] + UDP-N-acetyl-alpha-D-glucosamine <=> Acyl-carrier protein + UDP-3-O-(3-hydroxytetradecanoyl)-N-acetylglucosamine (R04567, EC 2.3.1.129). Catalysed by UDP-N-acetylglucosamine acyltransferase: Thimo_0188, Thimo_0731.
2. UDP-3-O-(3-hydroxytetradecanoyl)-N-acetylglucosamine => UDP-3-O-(3-hydroxytetradecanoyl)-D-glucosamine. UDP-3-O-(3-hydroxytetradecanoyl)-N-acetylglucosamine + H2O <=> UDP-3-O-(3-hydroxytetradecanoyl)-D-glucosamine + Acetate (R04587, EC 3.5.1.108). Catalysed by UDP-3-O-[3-hydroxymyristoyl] N-acetylglucosamine deacetylase: Thimo_3104.
3. UDP-3-O-(3-hydroxytetradecanoyl)-D-glucosamine => UDP-2,3-bis(3-hydroxytetradecanoyl)glucosamine. UDP-3-O-(3-hydroxytetradecanoyl)-D-glucosamine + (3R)-3-Hydroxytetradecanoyl-[acyl-carrier protein] <=> UDP-2,3-bis(3-hydroxytetradecanoyl)glucosamine + Acyl-carrier protein (R04550, EC 2.3.1.191). Catalysed by UDP-3-O-[3-hydroxymyristoyl] glucosamine N-acyltransferase: Thimo_0729.
4. UDP-2,3-bis(3-hydroxytetradecanoyl)glucosamine => Lipid X. UDP-2,3-bis(3-hydroxytetradecanoyl)glucosamine + H2O <=> UMP + Lipid X (R04549, EC 3.6.1.54). Catalysed by UDP-2,3-diacylglucosamine hydrolase: Thimo_0331.
5. UDP-2,3-bis(3-hydroxytetradecanoyl)glucosamine + Lipid X => Lipid A disaccharide. UDP-2,3-bis(3-hydroxytetradecanoyl)glucosamine + Lipid X <=> UDP + Lipid A disaccharide (R04606, EC 2.4.1.182). Catalysed by lipid-A-disaccharide synthase: Thimo_0732.
6. Lipid A disaccharide => 2,3,2'3'-Tetrakis(3-hydroxytetradecanoyl)-D-glucosaminyl-1,6-beta-D-glucosamine 1,4'-bisphosphate. ATP + Lipid A disaccharide <=> ADP + 2,3,2'3'-Tetrakis(3-hydroxytetradecanoyl)-D-glucosaminyl-1,6-beta-D-glucosamine 1,4'-bisphosphate (R04657, EC 2.7.1.130). Catalysed by tetraacyldisaccharide 4'-kinase: Thimo_3379.
7. 2,3,2'3'-Tetrakis(3-hydroxytetradecanoyl)-D-glucosaminyl-1,6-beta-D-glucosamine 1,4'-bisphosphate => 3-Deoxy-D-manno-octulosonyl-lipid IV(A). 2,3,2'3'-Tetrakis(3-hydroxytetradecanoyl)-D-glucosaminyl-1,6-beta-D-glucosamine 1,4'-bisphosphate + CMP-3-deoxy-D-manno-octulosonate <=> 3-Deoxy-D-manno-octulosonyl-lipid IV(A) + CMP (R04658, EC 2.4.99.12). Catalysed by 3-deoxy-D-manno-octulosonic-acid transferase: Thimo_1946.
8. 3-Deoxy-D-manno-octulosonyl-lipid IV(A) => KDO2-lipid IVA. 3-Deoxy-D-manno-octulosonyl-lipid IV(A) + CMP-3-deoxy-D-manno-octulosonate <=> KDO2-lipid IVA + CMP (R05074, EC 2.4.99.13). Catalysed by 3-deoxy-D-manno-octulosonic-acid transferase: Thimo_1946.
9. KDO2-lipid IVA => Lauroyl-KDO2-lipid IV(A). Dodecanoyl-[acyl-carrier protein] + KDO2-lipid IVA <=> Lauroyl-KDO2-lipid IV(A) + Acyl-carrier protein (R05146, EC 2.3.1.241). Catalysed by Kdo2-lipid IVA lauroyltransferase/acyltransferase: Thimo_0411, Thimo_0111.
10. Lauroyl-KDO2-lipid IV(A) => KDO2-lipid A. Reaction R05075. No gene is listed for this step.

[Further reactions]
  1-Dephospho-KDO2-lipid A => 1-PEtN-KDO2-lipid A. Phosphatidylethanolamine + 1-Dephospho-KDO2-lipid A <=> Diacylglycerol + 1-PEtN-KDO2-lipid A (R12202, EC 2.7.8.43). Catalysed by lipid A ethanolaminephosphotransferase: Thimo_0857.
  KDO2-lipid A => KDO2-lipid A 1-(2-aminoethyl diphosphate). Phosphatidylethanolamine + KDO2-lipid A <=> Diacylglycerol + KDO2-lipid A 1-(2-aminoethyl diphosphate) (R11555, EC 2.7.8.43). Catalysed by lipid A ethanolaminephosphotransferase: Thimo_0857.
  KDO2-lipid A 1-(2-aminoethyl diphosphate) => KDO2-lipid A 1,4'-bis(2-aminoethyl diphosphate). Phosphatidylethanolamine + KDO2-lipid A 1-(2-aminoethyl diphosphate) <=> Diacylglycerol + KDO2-lipid A 1,4'-bis(2-aminoethyl diphosphate) (R11557, EC 2.7.8.43). Catalysed by lipid A ethanolaminephosphotransferase: Thimo_0857.
  D-Arabinose 5-phosphate => 3-Deoxy-D-manno-octulosonate 8-phosphate. 3-Deoxy-D-manno-octulosonate 8-phosphate + Orthophosphate <=> Phosphoenolpyruvate + D-Arabinose 5-phosphate + H2O (R03254, EC 2.5.1.55). Catalysed by 2-dehydro-3-deoxyphosphooctonate aldolase (KDO 8-P synthase): Thimo_1322.
  3-Deoxy-D-manno-octulosonate 8-phosphate => 3-Deoxy-D-manno-octulosonate. 3-Deoxy-D-manno-octulosonate 8-phosphate + H2O <=> 3-Deoxy-D-manno-octulosonate + Orthophosphate (R03350, EC 3.1.3.45). Catalysed by 3-deoxy-D-manno-octulosonate 8-phosphate phosphatase (KDO 8-P phosphatase): Thimo_2757.
  3-Deoxy-D-manno-octulosonate => CMP-3-deoxy-D-manno-octulosonate. CTP + 3-Deoxy-D-manno-octulosonate <=> Diphosphate + CMP-3-deoxy-D-manno-octulosonate (R03351, EC 2.7.7.38). Catalysed by 3-deoxy-manno-octulosonate cytidylyltransferase (CMP-KDO synthetase): Thimo_3381.
  Sedoheptulose 7-phosphate <=> D-glycero-beta-D-manno-Heptose 7-phosphate (R05645, EC 5.3.1.28). Catalysed by D-sedoheptulose 7-phosphate isomerase: Thimo_0518.
  D-glycero-beta-D-manno-Heptose 7-phosphate => D-glycero-beta-D-manno-Heptose 1,7-bisphosphate. ATP + D-glycero-beta-D-manno-Heptose 7-phosphate <=> ADP + D-glycero-beta-D-manno-Heptose 1,7-bisphosphate (R05646, EC 2.7.1.167). Catalysed by D-beta-D-heptose 7-phosphate kinase / D-beta-D-heptose 1-phosphate adenosyltransferase: Thimo_0517.
  D-glycero-beta-D-manno-Heptose 1,7-bisphosphate => D-glycero-beta-D-manno-Heptose 1-phosphate. D-glycero-beta-D-manno-Heptose 1,7-bisphosphate + H2O <=> D-glycero-beta-D-manno-Heptose 1-phosphate + Orthophosphate (R05647, EC 3.1.3.82). Catalysed by D-glycero-D-manno-heptose 1,7-bisphosphate phosphatase: Thimo_3686.
  D-glycero-beta-D-manno-Heptose 1-phosphate => ADP-D-glycero-beta-D-manno-heptose. ATP + D-glycero-beta-D-manno-Heptose 1-phosphate <=> Diphosphate + ADP-D-glycero-beta-D-manno-heptose (R05644, EC 2.7.7.70). Catalysed by D-beta-D-heptose 7-phosphate kinase / D-beta-D-heptose 1-phosphate adenosyltransferase: Thimo_0517.
  Sedoheptulose 7-phosphate <=> D-glycero-alpha-D-manno-Heptose 7-phosphate (R09769, EC 5.3.1.28). Catalysed by D-sedoheptulose 7-phosphate isomerase: Thimo_0518.
  D-glycero-alpha-D-manno-Heptose 1,7-bisphosphate => D-glycero-alpha-D-manno-Heptose 1-phosphate. D-glycero-alpha-D-manno-Heptose 1,7-bisphosphate + H2O <=> D-glycero-alpha-D-manno-Heptose 1-phosphate + Orthophosphate (R09771, EC 3.1.3.83). Catalysed by D-glycero-D-manno-heptose 1,7-bisphosphate phosphatase: Thimo_3686.
  Octadecanoyl-[acyl-carrier protein] + H. pylori KDO2-lipid IVA <=> Stearoyl-KDO2-lipid IVA + Acyl-carrier protein (R12193, EC 2.3.1.-). Catalysed by Kdo2-lipid IVA lauroyltransferase/acyltransferase: Thimo_0411, Thimo_0111.
  D-Arabinose 5-phosphate <=> D-Ribulose 5-phosphate (R01530, EC 5.3.1.13). Catalysed by arabinose-5-phosphate isomerase: Thimo_2756.
  3-Deoxy-D-manno-octulosonyl-lipid IV(A) + CMP-3-deoxy-D-manno-octulosonate <=> Di[3-deoxy-D-manno-octulosonyl]-lipid IV(A) + CMP (R06285, EC 2.4.99.13). Catalysed by 3-deoxy-D-manno-octulosonic-acid transferase: Thimo_1946.

[Other genes on the map]
  Thimo_1944: ADP-heptose:LPS heptosyltransferase [K02841; EC 2.4.99.23]
